A KEGG organism pathway
Organism: Varunaivibrio sulfuroxidans (Prokaryotes > Bacteria > Alphaproteobacteria > Varunaivibrio)
Genes are placed on KEGG's reference pathway by orthology. The organism may not use every step.

## Reaction sequence 1
(1) Phosphatidylethanolamine => Phosphatidyl-N-methylethanolamine. S-Adenosyl-L-methionine + Phosphatidylethanolamine <=> S-Adenosyl-L-homocysteine + Phosphatidyl-N-methylethanolamine (R02056, EC 2.1.1.17). Catalysed by phosphatidylethanolamine/phosphatidyl-N-methylethanolamine N-methyltransferase: P3M64_04220.
(2) Phosphatidyl-N-methylethanolamine => Phosphatidyl-N-dimethylethanolamine. S-Adenosyl-L-methionine + Phosphatidyl-N-methylethanolamine <=> S-Adenosyl-L-homocysteine + Phosphatidyl-N-dimethylethanolamine (R03424, EC 2.1.1.71). Catalysed by phosphatidylethanolamine/phosphatidyl-N-methylethanolamine N-methyltransferase: P3M64_04220.
(3) Phosphatidyl-N-dimethylethanolamine => Phosphatidylcholine. S-Adenosyl-L-methionine + Phosphatidyl-N-dimethylethanolamine <=> S-Adenosyl-L-homocysteine + Phosphatidylcholine (R01320, EC 2.1.1.71). Catalysed by phosphatidylethanolamine/phosphatidyl-N-methylethanolamine N-methyltransferase: P3M64_04220.

## Reaction sequence 2
(1) Phosphatidate => CDP-diacylglycerol. CTP + Phosphatidate <=> Diphosphate + CDP-diacylglycerol (R01799, EC 2.7.7.41). Catalysed by phosphatidate cytidylyltransferase: P3M64_03210.
(2) CDP-diacylglycerol => Phosphatidylserine. CDP-diacylglycerol + L-Serine <=> CMP + Phosphatidylserine (R01800, EC 2.7.8.8). Catalysed by CDP-diacylglycerol---serine O-phosphatidyltransferase: P3M64_06400.
(3) Phosphatidylserine => Phosphatidylethanolamine. Phosphatidylserine <=> Phosphatidylethanolamine + CO2 (R02055, EC 4.1.1.65). Catalysed by phosphatidylserine decarboxylase: P3M64_06395.

## Further reactions
- sn-Glycero-3-phosphocholine => sn-Glycerol 3-phosphate + Choline. sn-Glycero-3-phosphocholine + H2O <=> Choline + sn-Glycerol 3-phosphate (R01030, EC 3.1.4.46). Catalysed by glycerophosphoryl diester phosphodiesterase: P3M64_12345.
- sn-Glycerol 3-phosphate <=> Glycerone phosphate. sn-Glycerol 3-phosphate + NAD+ <=> Glycerone phosphate + NADH + H+ (R00842, EC 1.1.1.94). Catalysed by glycerol-3-phosphate dehydrogenase (NAD(P)+): P3M64_09545.
- 1-Acyl-sn-glycerol 3-phosphate => Phosphatidate. Phosphatidate + CoA <=> 1-Acyl-sn-glycerol 3-phosphate + Acyl-CoA (R02241, EC 2.3.1.51). Catalysed by 1-acyl-sn-glycerol-3-phosphate acyltransferase: P3M64_11940.
- sn-Glycerol 3-phosphate <=> Glycerone phosphate. sn-Glycerol 3-phosphate + NADP+ <=> Glycerone phosphate + NADPH + H+ (R00844, EC 1.1.1.94). Catalysed by glycerol-3-phosphate dehydrogenase (NAD(P)+): P3M64_09545.
- sn-Glycerol 3-phosphate <=> Glycerone phosphate. sn-Glycerol 3-phosphate + FAD <=> Glycerone phosphate + FADH2 (R00848, EC 1.1.5.3). Catalysed by glycerol-3-phosphate dehydrogenase: glpD (P3M64_04025).
- sn-Glycerol 3-phosphate => 1-Acyl-sn-glycerol 3-phosphate. Acyl phosphate + sn-Glycerol 3-phosphate <=> 1-Acyl-sn-glycerol 3-phosphate + Orthophosphate (R12241, EC 2.3.1.275). Catalysed by acyl phosphate:glycerol-3-phosphate acyltransferase: plsY (P3M64_00165).
- sn-Glycero-3-phosphoethanolamine => Ethanolamine + sn-Glycerol 3-phosphate. sn-Glycero-3-phosphoethanolamine + H2O <=> Ethanolamine + sn-Glycerol 3-phosphate (R01470, EC 3.1.4.46). Catalysed by glycerophosphoryl diester phosphodiesterase: P3M64_12345.
- CDP-diacylglycerol => Phosphatidylglycerophosphate. CDP-diacylglycerol + sn-Glycerol 3-phosphate <=> CMP + Phosphatidylglycerophosphate (R01801, EC 2.7.8.5). Catalysed by CDP-diacylglycerol---glycerol-3-phosphate 3-phosphatidyltransferase: pgsA (P3M64_04875).
- Phosphatidylglycerophosphate => Phosphatidylglycerol. Phosphatidylglycerophosphate + H2O <=> Phosphatidylglycerol + Orthophosphate (R02029, EC 3.1.3.27). Catalysed by phosphatidylglycerophosphatase A: P3M64_02965.
- CDP-diacylglycerol + Phosphatidylglycerol => Cardiolipin. Phosphatidylglycerol + CDP-diacylglycerol <=> Cardiolipin + CMP (R02030, EC 2.7.8.41). Catalysed by cardiolipin synthase (CMP-forming): P3M64_00760.

This pathway is Glycerophospholipid metabolism - Varunaivibrio sulfuroxidans.
KEGG pathway vsu00564
Class: Metabolism > Lipid metabolism

## Modules complete in this genome
- Phosphatidylcholine (PC) biosynthesis, PE => PC (M00091)
- Phosphatidylethanolamine (PE) biosynthesis, PA => PS => PE (M00093)
